UDP-α-D-glucose biosynthesis I

Organism: Citrullus lanatus subsp. vulgaris cv. Charleston Gray
Source: WatermelonCyc enzyme list, placed on PMN pathways by enzyme name (computationally predicted pathway/genome database)

Steps:
1. D-glucopyranose 6-phosphate <=> α-D-glucopyranose 1-phosphate (EC 5.4.2.2; PHOSPHOGLUCMUT-RXN)
   enzyme: phosphoglucomutase, encoded by CLCG07G006020, CLCG08G007530, CLCG01G005310, CLCG01G006380
2. α-D-glucopyranose 1-phosphate + UTP + H+ <=> UDP-α-D-glucose + diphosphate (EC 2.7.7.64, 2.7.7.9; GLUC1PURIDYLTRANS-RXN)
   no enzyme is linked to this step in the database

Genes (4): CLCG07G006020, CLCG08G007530, CLCG01G005310, CLCG01G006380

Identifier: PWY-7343
Synonyms: UDP-D-glucose biosynthesis
Pathway class: UDP-sugar Biosynthesis
Part of: sucrose biosynthesis I (from photosynthesis)
Evidence in the reference record: experimental

Summary (from the reference record of this pathway):
D-glucose is an extremely abundant monosaccharide that is used as an energy source in most organisms, from bacteria to humans. In humans D-glucose is the key source of energy, through aerobic respiration, but other organisms can also metabolize glucose by anaerobic respiration and fermentation. D-Glucose is also used as a precursor for the synthesis of several important substances, such as cellulose and chitin. Many organisms store glucose as an energy and carbon reserve in the form of polymers such as starch and glycogen. In addition, D-glucose is often added onto certain proteins and lipids through glycosylation, which is often critical for their functioning. The form of D-glucose used in biosynthesis is the activated sugar-nucleotide form, and usually the UDP-derived form UDP-α-D-glucose. This common activated form of glucose participates in a variety of enzymatic reactions in the cell, including the synthesis of many polysaccharaides (such as glycogen, starch, laminarin and cellulose), disaccharides (such as sucrose and α,α-trehalose) and a very large number of β-glucosides. It is also the starting molecule for the synthesis of many modified sugars that participate in the synthesis of surface polysaccharides such as the O-antigens of Gram-negative bacteria and the S-layer of Gram-positive bacteria (see superpathway of UDP-glucose-derived O-antigen building blocks biosynthesis). UDP-α-D-glucose can be converted by the enzyme EC 5.1.3.2, UDP-glucose 4-epimerase into UDP-α-D-galactose, which is a precursor for many polysaccharides on its own. It has been suggested that UDP-D-glucose can also act as an extracellular signaling molecule [PMID 12695547].
